# Photosynthesis > calvin cycle > ribulose-1,5-bisphosphat carboxylase/oxygenase (RuBisCo) activity > RuBisCo regulation > xylulose-1,5-bisphosphate phosphatase (CbbY)

Organism: Olea europaea
Source: MapMan bin assignment (PLAZA 5.0)

Genes assigned to this bin (1):
- Oeu053509.1

Identifier: 1.2.1.3.3
Parent bin: Photosynthesis > calvin cycle > ribulose-1,5-bisphosphat carboxylase/oxygenase (RuBisCo) activity > RuBisCo regulation
